EMBL GEMs Thermosinus carboxydivorans Nor1: Putative Transporters
Organism: Thermosinus carboxydivorans Nor1
3 reactions and 1 gene.
The model file names no subsystems; reactions are grouped by the subsystem or pathway that their identifiers have in BiGG, VMH, KEGG or MetaCyc, so a group may be only a fragment of its pathway.

- D-Galactarate [extracellular space] + H+ [extracellular space] <=> D-Galactarate [cytosol] + H+ [cytosol]. D-galactarte transport via proton symport, reversible, encoded by WP_007289956.1.
- D-Glucarate [extracellular space] + H+ [extracellular space] <=> D-Glucarate [cytosol] + H+ [cytosol]. D-glucarate transport via proton symport, reversible, encoded by WP_007289956.1.
- 3-hydroxycinnamic acid [extracellular space] + H+ [extracellular space] <=> 3-hydroxycinnamic acid [cytosol] + H+ [cytosol]. 3-hydroxycinnamic acid transport via proton symport, reversible, no gene assigned.